Organism: Arabidopsis lyrata

Inferred computationally, by protein orthology, from the curated rice pathway; names of forms and residue numbers follow that pathway's proteins.

Steps, following the curated links (steps without a link are placed after those that make their inputs):

(1) 4,4-dimethyl-5alpha-cholesta-8,24-dien-3-beta-ol+NAD(P)H+O2->4alpha-hydroxymethyl-4beta-methyl-5alpha-cholesta-8,24-dien-3beta-ol+NAD(P)++H2O
Equation: 4,4-dimethyl-5alpha-cholesta-8,24-dien-3-beta-ol + NAD(P)H + O2 => 4alpha-hydroxymethyl-4beta-methyl-5alpha-cholesta-8,24-dien-3beta-ol + NAD(P)+ + H2O
Location: cytosol
Where:
  NAD(P)H = any of NADH, NADPH
  NAD(P)+ = any of NAD+, NADP+
Followed by: step 2

(2) 4alpha-hydroxymethyl-4beta-methyl-5alpha-cholesta-8,24-dien-3beta-ol+NAD(P)H+O2->4alpha-formyl-4beta-methyl-5alpha-cholesta-8,24-dien-3beta-ol+NAD(P)++H2O
Equation: 4alpha-hydroxymethyl-4beta-methyl-5alpha-cholesta-8,24-dien-3beta-ol + O2 + NAD(P)H => 4alpha-formyl-4beta-methyl-5alpha-cholesta-8,24-dien-3beta-ol + NAD(P)+ + 2 H2O
Location: cytosol
Followed by: step 3

(3) 4alpha-formyl-4beta-methyl-5alpha-cholesta-8,24-dien-3beta-ol+NAD(P)H+O2->4alpha-carboxy-4beta-methyl-5alpha-cholesta-8,24-dien-3beta-ol+NAD(P)++H2O
Equation: 4alpha-formyl-4beta-methyl-5alpha-cholesta-8,24-dien-3beta-ol + NAD(P)H + O2 => 4alpha-carboxy-4beta-methyl-5alpha-cholesta-8,24-dien-3beta-ol + NAD(P)+ + H2O
Location: cytosol
Enzyme or catalyst: Homologues of fatty acid hydroxylase (LOC_OS11G48020.1), C-4 methylsterol oxidase activity (EC 1.14.18.9)
Where:
  Homologues of fatty acid hydroxylase (LOC_OS11G48020.1) = any of SMO2-2, LOC9315281

(4) 4-alpha-methyl zymosterol+NAD(P)H+O2->4alpha-hydroxymethyl-5alpha-cholesta-8,24-dien-3beta-ol+NAD(P)++H2O
Equation: 4-alpha-methyl zymosterol + NAD(P)H + O2 => 4alpha-hydroxymethyl-5alpha-cholesta-8,24-dien-3beta-ol + NAD(P)+ + H2O
Location: cytosol
Followed by: step 5

(5) 4alpha-hydroxymethyl-5alpha-cholesta-8,24-dien-3beta-ol+NAD(P)H+O2->4alpha-formyl-5alpha-cholesta-8,24-dien-3beta-ol+NAD(P)++H2O
Equation: 4alpha-hydroxymethyl-5alpha-cholesta-8,24-dien-3beta-ol + NAD(P)H + O2 => 4alpha-formyl-5alpha-cholesta-8,24-dien-3beta-ol + NAD(P)+ + 2 H2O
Location: cytosol
Followed by: step 6

(6) 4alpha-formyl-5alpha-cholesta-8,24-dien-3beta-ol+NAD(P)H+O2->4alpha-carboxy-5alpha-cholesta-8,24-dien-3beta-ol+NAD(P)++H2O
Equation: 4alpha-formyl-5alpha-cholesta-8,24-dien-3beta-ol + NAD(P)H + O2 => 4alpha-carboxy-5alpha-cholesta-8,24-dien-3beta-ol + NAD(P)+ + H2O
Location: cytosol

(7) Farnesyl-diphosphate farnesyltransferase
Equation: FAPP => PPi + PSQPP
Location: cytosol
Enzyme or catalyst: Homologues of squalene synthetase (LOC_OS07G10130.1), obsolete farnesyl-diphosphate farnesyltransferase activity (EC 2.5.1.21)
Where:
  FAPP = 2-trans,6-trans-farnesyl diphosphate(3-)
  PSQPP = presqualene diphosphate
  Homologues of squalene synthetase (LOC_OS07G10130.1) = any of LOC9303181, LOC9305204
Followed by: step 8

(8) presqualene diphosphate+NAD(P)H->squalene+NAD(P)++diphosphate
Equation: PSQPP + NAD(P)H => SQNE + NAD(P)+ + PPi
Location: cytosol
Enzyme or catalyst: Homologues of squalene synthetase (LOC_OS07G10130.1), obsolete farnesyl-diphosphate farnesyltransferase activity (EC 2.5.1.21)
Where:
  SQNE = squalene

(9) zymosterol->5alpha-cholesta-7,24-dien-3beta-ol
Equation: ZSOL => 5alpha-cholesta-7,24-dien-3beta-ol
Location: cytosol
Enzyme or catalyst: LOC9326429, cholestenol delta-isomerase activity (EC 5.3.3.5)
Where:
  ZSOL = zymosterol

Members (5): LOC9303181, LOC9305204, LOC9315281, LOC9326429, SMO2-2

Pathway: Cholesterol biosynthesis I
Plant Reactome R-ALY-1119559; GO: obsolete cholesterol biosynthetic process via lathosterol (GO:0033490)

Part of: Fatty acid and lipid metabolism